# Photosynthesis > photophosphorylation > chlororespiration > NADH dehydrogenase-like (NDH) complex > assembly and maintenance > assembly factor (CRR42)

Organism: Beta vulgaris subsp. vulgaris
Source: MapMan bin assignment (MapMan store resource 534)

Genes assigned to this bin (1):
- bv7_171530_ywxx

Identifier: 1.1.8.1.6.9
Parent bin: Photosynthesis > photophosphorylation > chlororespiration > NADH dehydrogenase-like (NDH) complex > assembly and maintenance
